L-tryptophan biosynthesis in Natronorubrum aibiense

Class: Amino-acid biosynthesis. Proteins placed by automatic annotation (unreviewed entries).

Sub-pathway: L-tryptophan from chorismate
Step 1 of 5: anthranilate synthase (EC 4.1.3.27). Genes: GCU68_12705 (A0A5P9P5I7), trpE (GCU68_15840, A0A5P9P6U2)
  chorismate + L-glutamine = anthranilate + pyruvate + L-glutamate + H(+) [RHEA:21732]
Step 2 of 5: anthranilate phosphoribosyltransferase (EC 2.4.2.18). Genes: trpD (GCU68_15830, A0A5P9P6W1)
  N-(5-phospho-beta-D-ribosyl)anthranilate + diphosphate = 5-phospho-alpha-D-ribose 1-diphosphate + anthranilate [RHEA:11768]
Step 3 of 5: phosphoribosylanthranilate isomerase (EC 5.3.1.24). Genes: trpF (GCU68_15835, A0A5P9P7X4)
  N-(5-phospho-beta-D-ribosyl)anthranilate = 1-(2-carboxyphenylamino)-1-deoxy-D-ribulose 5-phosphate [RHEA:21540]
Step 4 of 5: indole-3-glycerol-phosphate synthase (EC 4.1.1.48). Genes: trpC (GCU68_10285, A0A5P9P409)
  1-(2-carboxyphenylamino)-1-deoxy-D-ribulose 5-phosphate + H(+) = (1S,2R)-1-C-(indol-3-yl)glycerol 3-phosphate + CO2 + H2O [RHEA:23476]
Step 5 of 5: tryptophan synthase (EC 4.2.1.20). Genes: trpB (GCU68_02895, A0A5P9P0A1), trpB (GCU68_10280, A0A5P9P425), trpA (GCU68_10275, A0A5P9P4I4)
  (1S,2R)-1-C-(indol-3-yl)glycerol 3-phosphate + L-serine = D-glyceraldehyde 3-phosphate + L-tryptophan + H2O [RHEA:10532]

Not placed at a step:
Member: isochorismate synthase (EC 5.4.4.2). Genes: GCU68_15195 (A0A5P9P6R7)
  chorismate = isochorismate [RHEA:18985]
